Organism: Marchantia polymorpha
Source: MapMan bin assignment (PLAZA 5.0)

Genes assigned to this bin (1):
- Mapoly0002s0194

MapMan bin: Multi-process regulation > phosphatidylinositol and inositol phosphate system > biosynthesis > inositol phosphate kinase activities > inositol trisphosphate kinase (ITPK4)
Identifier: 27.5.1.5.4
Parent bin: Multi-process regulation > phosphatidylinositol and inositol phosphate system > biosynthesis > inositol phosphate kinase activities
